L-leucine biosynthesis in Acetivibrio thermocellus ATCC 27405

Class: Amino-acid biosynthesis. Proteins placed by automatic annotation (unreviewed entries).

Sub-pathway: L-leucine from 3-methyl-2-oxobutanoate
Step 2 of 4: 3-isopropylmalate dehydratase (EC 4.2.1.33). Genes: leuD (Cthe_2210, A3DHI3)
  (2R,3S)-3-isopropylmalate = (2S)-2-isopropylmalate [RHEA:32287]
Step 3 of 4: 3-isopropylmalate dehydrogenase (EC 1.1.1.85). Genes: leuB (Cthe_2209, A3DHI2)
  (2R,3S)-3-isopropylmalate + NAD(+) = 4-methyl-2-oxopentanoate + CO2 + NADH [RHEA:32271]
Step 4 of 4: branched-chain-amino-acid transaminase (EC 2.6.1.42). Genes: Cthe_0856 (A3DDR1)
  L-leucine + 2-oxoglutarate = 4-methyl-2-oxopentanoate + L-glutamate [RHEA:18321]
  L-valine + 2-oxoglutarate = 3-methyl-2-oxobutanoate + L-glutamate [RHEA:24813]
  L-isoleucine + 2-oxoglutarate = (S)-3-methyl-2-oxopentanoate + L-glutamate [RHEA:24801]
